L-isoleucine biosynthesis in Carboxydothermus hydrogenoformans Z-2901

Class: Amino-acid biosynthesis. Proteins placed by automatic annotation (unreviewed entries).

Sub-pathway: 2-oxobutanoate from L-threonine
Step 1 of 1: threonine ammonia-lyase (EC 4.3.1.19). Genes: ilvA2 (CHY_2459, Q3A9D1), ilvA1 (CHY_0191, Q3AFM1)
  L-threonine = 2-oxobutanoate + NH4(+) [RHEA:22108]

Sub-pathway: 2-oxobutanoate from pyruvate
Step 1 of 3: (R)-citramalate synthase (EC 2.3.3.21). Genes: CHY_0525 (Q3AEQ1)
  pyruvate + acetyl-CoA + H2O = (3R)-citramalate + CoA + H(+) [RHEA:19045]

Sub-pathway: L-isoleucine from 2-oxobutanoate
Step 1 of 4: acetolactate synthase (EC 2.2.1.6). Genes: ilvN2 (CHY_1594, Q3ABR2), ilvB2 (CHY_0520, Q3AEQ6), ilvN1 (CHY_0518, Q3AEQ8), ilvB1 (CHY_0517, Q3AEQ9)
  2 pyruvate + H(+) = (2S)-2-acetolactate + CO2 [RHEA:25249]
Step 4 of 4: branched-chain-amino-acid transaminase (EC 2.6.1.42). Genes: ilvE (CHY_0515, Q3AER1)
  L-isoleucine + 2-oxoglutarate = (S)-3-methyl-2-oxopentanoate + L-glutamate [RHEA:24801]
  L-valine + 2-oxoglutarate = 3-methyl-2-oxobutanoate + L-glutamate [RHEA:24813]
  L-leucine + 2-oxoglutarate = 4-methyl-2-oxopentanoate + L-glutamate [RHEA:18321]
